RNA processing > organelle machinery > pre-RNA splicing > plastidial RNA splicing > organelle RNA splicing factor (APO)
Spirodela polyrhiza, MapMan bin assignment (MapMan store resource 545)

Identifier: 16.6.1.1.20
Parent bin: RNA processing > organelle machinery > pre-RNA splicing > plastidial RNA splicing

Genes assigned to this bin (4):
- spipo4g0069400
- spipo7g0013900
- spipo12g0022800
- spipo9g0056200
